Cytoskeleton organisation > microfilament network > actin polymerisation > SCAR/WAVE ARP2/3-activating complex > component NAP1
Salvia bowleyana, MapMan bin assignment (PLAZA 5.0)

Identifier: 20.2.2.2.2
Parent bin: Cytoskeleton organisation > microfilament network > actin polymerisation > SCAR/WAVE ARP2/3-activating complex

Genes assigned to this bin (1):
- SalBow8G3018
